A KEGG organism pathway
Organism: Thermodesulfatator indicus (Prokaryotes > Bacteria > Thermodesulfobacteriota > Thermodesulfatator)
Derived from the reference map by orthology, which does not show that the pathway is active here.

## Genes
* Thein_0845: anthranilate synthase component I [K01657; EC 4.1.3.27]
* Thein_0844: glutamine amidotransferase of anthranilate synthase [K01658; EC 4.1.3.27]
* Thein_0559: Extracellular ligand-binding receptor [K01999]
* Thein_1860: Extracellular ligand-binding receptor [K01999]
* Thein_1861: Extracellular ligand-binding receptor [K01999]
* Thein_0251: Extracellular ligand-binding receptor [K01999]
* Thein_1309: Extracellular ligand-binding receptor [K01999]
* Thein_1857: inner-membrane translocator [K01997]
* Thein_0250: inner-membrane translocator [K01997]
* Thein_1079: inner-membrane translocator [K01997]
* Thein_0249: inner-membrane translocator [K01998]
* Thein_1856: inner-membrane translocator [K01998]
* Thein_1160: ABC transporter related protein [K01995]
* Thein_2084: ABC transporter related protein [K01995]
* Thein_1859: ABC transporter related protein [K01995]
* Thein_1858: ABC transporter related protein [K01996]
* Thein_2085: ABC transporter related protein [K01996]
* Thein_1636: AMP-dependent synthetase and ligase [K01897; EC 6.2.1.3]
* Thein_0577: riboflavin biosynthesis protein RibD [K11752; EC 3.5.4.26, 1.1.1.193]
* Thein_1708: RND efflux system, outer membrane lipoprotein, NodT family [K18139]
* Thein_1661: extracellular solute-binding protein family 5 [K02035]
* Thein_0508: extracellular solute-binding protein family 5 [K02035]
* Thein_0985: extracellular solute-binding protein family 5 [K02035]
* Thein_1660: binding-protein-dependent transport systems inner membrane component [K02033]
* Thein_0118: binding-protein-dependent transport systems inner membrane component [K02033]
* Thein_0984: binding-protein-dependent transport systems inner membrane component [K02033]
* Thein_1659: binding-protein-dependent transport systems inner membrane component [K02034]
* Thein_0983: binding-protein-dependent transport systems inner membrane component [K02034]
* Thein_0119: binding-protein-dependent transport systems inner membrane component [K02034]
* Thein_0784: oligopeptide/dipeptide ABC transporter, ATPase subunit [K02031]
* Thein_1658: oligopeptide/dipeptide ABC transporter, ATPase subunit [K02031]
* Thein_0982: oligopeptide/dipeptide ABC transporter, ATPase subunit [K02031]
* Thein_0981: oligopeptide/dipeptide ABC transporter, ATPase subunit [K02032]
* Thein_0632: membrane protein insertase, YidC/Oxa1 family [K03217]
* Thein_0169: protein-export membrane protein SecD [K12257]
* Thein_0279: preprotein translocase, SecE subunit [K03073]
* Thein_1413: preprotein translocase, SecG subunit [K03075]
* Thein_1483: preprotein translocase, SecY subunit [K03076]
* Thein_0822: preprotein translocase, YajC subunit [K03210]
* Thein_1286: preprotein translocase, SecA subunit [K03070; EC 7.4.2.8]
* Thein_1368: signal recognition particle-docking protein FtsY [K03110]
* Thein_1240: signal recognition particle protein [K03106; EC 3.6.5.4]
* Thein_0014: response regulator receiver protein [K02490]

The pathway described above: Quorum sensing - Thermodesulfatator indicus
KEGG pathway tid02024
Class: Cellular Processes > Cellular community - prokaryotes
